Lipopolysaccharide biosynthesis - Klebsiella huaxiensis
KEGG pathway klw00540
Organism: Klebsiella huaxiensis (Prokaryotes > Bacteria > Enterobacteria > Klebsiella)
Projected from a reference pathway through KEGG orthologs, so not all of it need apply to this organism.
Class: Metabolism > Glycan biosynthesis and metabolism

Lipopolysaccharide (LPS) is the major component of the outer membrane of Gram-negative bacteria consisting of three domains: a hydrophobic anchor called lipid A, a non-repeating core oligosaccharide (OS) and a repetitive glycan polymer called O-antigen or O-polysaccharide (O-PS). The enzymes for the biosynthesis of lipid A are well conserved among Gram-negative bacterial species. The core OS connecting lipid A with O-antigen is divided into inner and outer parts. Five core types, K-12 and R1-R4, are identified in Escherichia coli, with the common inner part composed of Kdo (ketodeoxyoctulosonic acid) and Hep (heptose) residues and the outer part made of various sugar residues. O-antigen is the most variable part used for serotyping of pathogenic Escherichia coli, where about 170 types are known. All three domains are involved in toxicity, pathogenicity, antimicrobial resistance and other activities.

KDO2-lipid A biosynthesis, Raetz pathway, LpxL-LpxM type (module M00060, complete in this genome)
1) UDP-N-acetyl-alpha-D-glucosamine => UDP-3-O-(3-hydroxytetradecanoyl)-N-acetylglucosamine. (3R)-3-Hydroxytetradecanoyl-[acyl-carrier protein] + UDP-N-acetyl-alpha-D-glucosamine <=> Acyl-carrier protein + UDP-3-O-(3-hydroxytetradecanoyl)-N-acetylglucosamine (R04567, EC 2.3.1.129). Catalysed by UDP-N-acetylglucosamine acyltransferase: DA718_23230.
2) UDP-3-O-(3-hydroxytetradecanoyl)-N-acetylglucosamine => UDP-3-O-(3-hydroxytetradecanoyl)-D-glucosamine. UDP-3-O-(3-hydroxytetradecanoyl)-N-acetylglucosamine + H2O <=> UDP-3-O-(3-hydroxytetradecanoyl)-D-glucosamine + Acetate (R04587, EC 3.5.1.108). Catalysed by UDP-3-O-[3-hydroxymyristoyl] N-acetylglucosamine deacetylase: DA718_23750, DA718_26735.
3) UDP-3-O-(3-hydroxytetradecanoyl)-D-glucosamine => UDP-2,3-bis(3-hydroxytetradecanoyl)glucosamine. UDP-3-O-(3-hydroxytetradecanoyl)-D-glucosamine + (3R)-3-Hydroxytetradecanoyl-[acyl-carrier protein] <=> UDP-2,3-bis(3-hydroxytetradecanoyl)glucosamine + Acyl-carrier protein (R04550, EC 2.3.1.191). Catalysed by UDP-3-O-[3-hydroxymyristoyl] glucosamine N-acyltransferase: lpxD (DA718_23240).
4) UDP-2,3-bis(3-hydroxytetradecanoyl)glucosamine => Lipid X. UDP-2,3-bis(3-hydroxytetradecanoyl)glucosamine + H2O <=> UMP + Lipid X (R04549, EC 3.6.1.54). Catalysed by UDP-2,3-diacylglucosamine hydrolase: lpxH (DA718_21195).
5) UDP-2,3-bis(3-hydroxytetradecanoyl)glucosamine + Lipid X => Lipid A disaccharide. UDP-2,3-bis(3-hydroxytetradecanoyl)glucosamine + Lipid X <=> UDP + Lipid A disaccharide (R04606, EC 2.4.1.182). Catalysed by lipid-A-disaccharide synthase: lpxB (DA718_23225).
6) Lipid A disaccharide => 2,3,2'3'-Tetrakis(3-hydroxytetradecanoyl)-D-glucosaminyl-1,6-beta-D-glucosamine 1,4'-bisphosphate. ATP + Lipid A disaccharide <=> ADP + 2,3,2'3'-Tetrakis(3-hydroxytetradecanoyl)-D-glucosaminyl-1,6-beta-D-glucosamine 1,4'-bisphosphate (R04657, EC 2.7.1.130). Catalysed by tetraacyldisaccharide 4'-kinase: DA718_18540.
7) 2,3,2'3'-Tetrakis(3-hydroxytetradecanoyl)-D-glucosaminyl-1,6-beta-D-glucosamine 1,4'-bisphosphate => 3-Deoxy-D-manno-octulosonyl-lipid IV(A). 2,3,2'3'-Tetrakis(3-hydroxytetradecanoyl)-D-glucosaminyl-1,6-beta-D-glucosamine 1,4'-bisphosphate + CMP-3-deoxy-D-manno-octulosonate <=> 3-Deoxy-D-manno-octulosonyl-lipid IV(A) + CMP (R04658, EC 2.4.99.12). Catalysed by 3-deoxy-D-manno-octulosonic-acid transferase: DA718_00820.
8) 3-Deoxy-D-manno-octulosonyl-lipid IV(A) => KDO2-lipid IVA. 3-Deoxy-D-manno-octulosonyl-lipid IV(A) + CMP-3-deoxy-D-manno-octulosonate <=> KDO2-lipid IVA + CMP (R05074, EC 2.4.99.13). Catalysed by 3-deoxy-D-manno-octulosonic-acid transferase: DA718_00820.
9) KDO2-lipid IVA => Lauroyl-KDO2-lipid IV(A). Dodecanoyl-[acyl-carrier protein] + KDO2-lipid IVA <=> Lauroyl-KDO2-lipid IV(A) + Acyl-carrier protein (R05146, EC 2.3.1.241). Catalysed by Kdo2-lipid IVA lauroyltransferase/acyltransferase: lpxL (DA718_17390).
10) Lauroyl-KDO2-lipid IV(A) => KDO2-lipid A. Tetradecanoyl-[acp] + Lauroyl-KDO2-lipid IV(A) <=> KDO2-lipid A + Acyl-carrier protein (R05075, EC 2.3.1.243). Catalysed by lauroyl-Kdo2-lipid IVA myristoyltransferase: msbB (DA718_11000).

Further reactions
  1-Dephospho-KDO2-lipid A => 1-PEtN-KDO2-lipid A. Phosphatidylethanolamine + 1-Dephospho-KDO2-lipid A <=> Diacylglycerol + 1-PEtN-KDO2-lipid A (R12202, EC 2.7.8.43). Catalysed by lipid A ethanolaminephosphotransferase: eptA (DA718_19290).
  Undecaprenyl phosphate alpha-L-Ara4N + 2,3,2'3'-Tetrakis(3-hydroxytetradecanoyl)-D-glucosaminyl-1,6-beta-D-glucosamine 1,4'-bisphosphate => Lipid IIA. Undecaprenyl phosphate alpha-L-Ara4N + 2,3,2'3'-Tetrakis(3-hydroxytetradecanoyl)-D-glucosaminyl-1,6-beta-D-glucosamine 1,4'-bisphosphate <=> Lipid IIA + di-trans,poly-cis-Undecaprenyl phosphate (R09773, EC 2.4.2.43). Catalysed by 4-amino-4-deoxy-L-arabinose transferase: DA718_01750.
  Undecaprenyl phosphate alpha-L-Ara4N + Lipid IVB => Lipid IIB. Undecaprenyl phosphate alpha-L-Ara4N + Lipid IVB <=> Lipid IIB + di-trans,poly-cis-Undecaprenyl phosphate (R12207, EC 2.4.2.43). Catalysed by 4-amino-4-deoxy-L-arabinose transferase: DA718_01750.
  KDO2-lipid IVA => (9Z)-Hexadec-9-enoyl-KDO2-lipid IV(A). Hexadecenoyl-[acyl-carrier protein] + KDO2-lipid IVA <=> (9Z)-Hexadec-9-enoyl-KDO2-lipid IV(A) + Acyl-carrier protein (R10906, EC 2.3.1.242). Catalysed by KDO2-lipid IV(A) palmitoleoyltransferase: DA718_16845.
  (9Z)-Hexadec-9-enoyl-KDO2-lipid IV(A) => Palmitoleoyl-myristoyl-KDO2-lipid A. Tetradecanoyl-[acp] + (9Z)-Hexadec-9-enoyl-KDO2-lipid IV(A) <=> Palmitoleoyl-myristoyl-KDO2-lipid A + Acyl-carrier protein (R12197, EC 2.3.1.243). Catalysed by lauroyl-Kdo2-lipid IVA myristoyltransferase: msbB.
  Undecaprenyl phosphate alpha-L-Ara4N + KDO2-lipid A => alpha-Kdo-(2->4)-alpha-Kdo-(2->6)-[4-P-L-Ara4N]-lipid A. KDO2-lipid A + Undecaprenyl phosphate alpha-L-Ara4N <=> alpha-Kdo-(2->4)-alpha-Kdo-(2->6)-[4-P-L-Ara4N]-lipid A + di-trans,poly-cis-Undecaprenyl phosphate (R09781, EC 2.4.2.43). Catalysed by 4-amino-4-deoxy-L-arabinose transferase: DA718_01750.
  KDO2-lipid A => KDO2-lipid A 1-diphosphate. di-trans,poly-cis-Undecaprenyl diphosphate + KDO2-lipid A <=> di-trans,poly-cis-Undecaprenyl phosphate + KDO2-lipid A 1-diphosphate (R11186, EC 2.7.4.29). Catalysed by Kdo2-lipid A phosphotransferase: DA718_08865.
  KDO2-lipid A => PEtN-KDO2-lipid A. Phosphatidylethanolamine + KDO2-lipid A <=> 1,2-Diacyl-sn-glycerol + PEtN-KDO2-lipid A (R11204, EC 2.7.8.42). Catalysed by KDO II ethanolaminephosphotransferase: eptB (DA718_01235).
  KDO2-lipid A => KDO2-lipid A 1-(2-aminoethyl diphosphate). Phosphatidylethanolamine + KDO2-lipid A <=> Diacylglycerol + KDO2-lipid A 1-(2-aminoethyl diphosphate) (R11555, EC 2.7.8.43). Catalysed by lipid A ethanolaminephosphotransferase: eptA.
  KDO2-lipid A 1-(2-aminoethyl diphosphate) => KDO2-lipid A 1,4'-bis(2-aminoethyl diphosphate). Phosphatidylethanolamine + KDO2-lipid A 1-(2-aminoethyl diphosphate) <=> Diacylglycerol + KDO2-lipid A 1,4'-bis(2-aminoethyl diphosphate) (R11557, EC 2.7.8.43). Catalysed by lipid A ethanolaminephosphotransferase: eptA.
  Octadecanoyl-[acyl-carrier protein] + H. pylori KDO2-lipid IVA <=> Stearoyl-KDO2-lipid IVA + Acyl-carrier protein (R12193, EC 2.3.1.-). Catalysed by Kdo2-lipid IVA lauroyltransferase/acyltransferase: lpxL.
  3-Deoxy-D-manno-octulosonyl-lipid IV(A) + CMP-3-deoxy-D-manno-octulosonate <=> Di[3-deoxy-D-manno-octulosonyl]-lipid IV(A) + CMP (R06285, EC 2.4.99.13). Catalysed by 3-deoxy-D-manno-octulosonic-acid transferase: DA718_00820.

Other genes on the map
  DA718_10465: phospholipid:lipid
  DA718_20155: phospholipid:lipid
  rfaC (DA718_00865): lipopolysaccharide heptosyltransferase RfaC [K02841; EC 2.4.99.23]
  rfaF (DA718_00870): ADP-heptose--LPS heptosyltransferase RfaF [K02843; EC 2.4.99.24]
  rfaQ (DA718_00840): putative lipopolysaccharide heptosyltransferase III [K02849; EC 2.4.99.25]
  DA718_00825: glycosyltransferase [K19354; EC 2.4.1.-]
  DA718_00835: glycosyltransferase family 1 protein [K02844; EC 2.4.1.-]
  DA718_00525: O-antigen ligase family protein [K02847; EC 2.4.99.26]

Modules complete in this genome
  KDO2-lipid A biosynthesis, Raetz pathway, LpxL-LpxM type (M00060)
